A KEGG organism pathway
Organism: Streptococcus koreensis (Prokaryotes > Bacteria > Bacilli > Streptococcus)
Derived from the reference map by orthology, which does not show that the pathway is active here.

Reactions:
L-Aspartate => L-Asparagine. ATP + L-Aspartate + Ammonia <=> AMP + Diphosphate + L-Asparagine (R00483, EC 6.3.1.1). Catalysed by aspartate--ammonia ligase: D7D50_02560.
L-Asparagine => L-Aspartate. L-Asparagine + H2O <=> L-Aspartate + Ammonia (R00485, EC 3.5.1.1). Catalysed by L-asparaginase: D7D50_05270.
Glycine <=> L-Serine. 5,10-Methylenetetrahydrofolate + Glycine + H2O <=> Tetrahydrofolate + L-Serine (R00945, EC 2.1.2.1). Catalysed by glycine hydroxymethyltransferase: D7D50_07890.

Compounds on the reference map, across all species:
Ammonia; Glycine; L-Aspartate; L-Serine; L-Phenylalanine; L-Tyrosine; L-Cysteine; L-Asparagine; L-Valine; Glutamate; L-Isoleucine; Formamide; Mandelonitrile; Prunasin; Hydrogen cyanide; Alanine; Linamarin; 3-Cyano-L-alanine; Acetone cyanohydrin; N-Hydroxy-L-tyrosine; (E)-2-Methylpropanal oxime; (S)-4-Hydroxymandelonitrile; (E)-4-Hydroxyphenylacetaldoxime; Dhurrin; 3-Aminopropiononitrile; gamma-Glutamyl-beta-cyanoalanine; alpha-Aminopropiononitrile; gamma-Amino-gamma-cyanobutanoate; gamma-Glutamyl-beta-aminopropiononitrile; Amygdalin; Lotaustralin; N,N-Dihydroxy-L-tyrosine; Phenylacetonitrile; (Z)-Phenylacetaldehyde oxime; (2R)-2-Hydroxy-2-methylbutanenitrile; (E)-2-Methylbutanal oxime; N-Hydroxy-L-phenylalanine; (E)-Phenylacetaldoxime; N,N-Dihydroxy-L-phenylalanine; N-Hydroxy-L-isoleucine; N,N-Dihydroxy-L-isoleucine; (Z)-2-Methylbutanal oxime; N-Hydroxy-L-valine; N,N-Dihydroxy-L-valine; (Z)-2-Methylpropanal oxime

This pathway is Cyanoamino acid metabolism - Streptococcus koreensis.
KEGG pathway ski00460
Class: Metabolism > Metabolism of other amino acids

Related pathways:
Alanine, aspartate and glutamate metabolism; Glycine, serine and threonine metabolism; Cysteine and methionine metabolism; Valine, leucine and isoleucine biosynthesis; Selenocompound metabolism; D-Amino acid metabolism; Glutathione metabolism; Nitrogen metabolism
